MapMan bin: Carbohydrate metabolism > fermentation > lactic acid fermentation
Species: Solanum tuberosum
Database: MapMan bin assignment (PLAZA 5.0)
Identifier: 3.11.2
Parent bin: Carbohydrate metabolism > fermentation
Child terms with annotated genes: Carbohydrate metabolism > fermentation > lactic acid fermentation > L-lactate dehydrogenase (2)

Carbohydrate metabolism > fermentation > lactic acid fermentation > L-lactate dehydrogenase (2):
LOC102604318, LDH-2
